CDP-diacylglycerol biosynthesis in Pedobacter rhizosphaerae

Class: Phospholipid metabolism. Proteins placed by automatic annotation (unreviewed entries).

Sub-pathway: CDP-diacylglycerol from sn-glycerol 3-phosphate
Step 3 of 3: phosphatidate cytidylyltransferase (EC 2.7.7.41). Genes: SAMN04488023_101100 (A0A1H9IV78)
  a 1,2-diacyl-sn-glycero-3-phosphate + CTP + H(+) = a CDP-1,2-diacyl-sn-glycerol + diphosphate [RHEA:16229]
